D-glycero-D-manno-heptose 7-phosphate biosynthesis in Candidatus Brocadia sapporoensis

Class: Carbohydrate biosynthesis. Proteins placed by automatic annotation (unreviewed entries).

Sub-pathway: D-glycero-alpha-D-manno-heptose 7-phosphate and D-glycero-beta-D-manno-heptose 7-phosphate from sedoheptulose 7-phosphate
Step 1 of 1: D-sedoheptulose-7-phosphate isomerase (EC 5.3.1.28). Genes: gmhA (BIY37_06355, A0A1V6M0C1)
  2 D-sedoheptulose 7-phosphate = D-glycero-alpha-D-manno-heptose 7-phosphate + D-glycero-beta-D-manno-heptose 7-phosphate [RHEA:27489]
